DNA replication in Spirosoma taeanense

Class: Genetic information processing. Proteins placed by automatic annotation (unreviewed entries).

Member: ribonucleoside-diphosphate reductase (EC 1.17.4.1). Genes: HNV11_03570 (A0A6M5Y415)
  a 2'-deoxyribonucleoside 5'-diphosphate + [thioredoxin]-disulfide + H2O = a ribonucleoside 5'-diphosphate + [thioredoxin]-dithiol [RHEA:23252]
Other members. Genes: HNV11_02690 (A0A6M5Y3F3)
